FAD biosynthesis in Flammeovirga aprica JL-4

Class: Cofactor biosynthesis. Proteins placed by automatic annotation (unreviewed entries).

Sub-pathway: FAD from FMN
Step 1 of 1: FAD synthase (EC 2.7.7.2); riboflavin kinase (EC 2.7.1.26). Genes: HHU12_19600 (A0A7X9RWW6)
  FMN + ATP + H(+) = FAD + diphosphate [RHEA:17237]
  riboflavin + ATP = FMN + ADP + H(+) [RHEA:14357]
